Protein biosynthesis > ribosome biogenesis > small ribosomal subunit (SSU) > SSU processome > pre-40S ribosomal subunit nuclear assembly > MPP10 module > assembly factor (Mpp10)
Vanilla planifolia, MapMan bin assignment (PLAZA 5.0)

Identifier: 17.1.3.2.1.1.3
Parent bin: Protein biosynthesis > ribosome biogenesis > small ribosomal subunit (SSU) > SSU processome > pre-40S ribosomal subunit nuclear assembly > MPP10 module

Genes assigned to this bin (1):
- HPP92_018752
